# CA7
Organism: Homo sapiens
Evidence: text mining, prediction, high-throughput screens or automatic expansion of pathway diagrams; not curated as such by hand
Identifier: P43166
Protein name: Carbonic anhydrase 7

Text-mined or predicted regulation:
1. Transcription factors without a cited paper, each regulates transcription of CA7: CTCF, E2F1, EGR1, HNF4A, STAT1 [PAZAR, DoRothEA confidence D]; MYB [RegNetwork, TRED, DoRothEA confidence D]

Intercellular roles and location: intracellular, receptor